Signaling by FGFR3

Organism: Caenorhabditis elegans
Source: Reactome R-CEL-5654741; GO: fibroblast growth factor receptor signaling pathway (GO:0008543)

Inferred computationally, by protein orthology, from the curated human pathway; names of forms and residue numbers follow that pathway's proteins.

References, PMID: 15863038, 15863030, 15567848, 19247306, 16597617, 7917292, 12080084, 20602996

Parent pathway: Signaling by FGFR
Sub-pathways:
- Negative regulation of FGFR3 signaling
- Downstream signaling of activated FGFR3
- FGFR3 ligand binding and activation

Genes (sub-pathways included) (15): F52C6.3, aap-1, age-1, egl-15, egl-17, let-60, let-756, mpk-1, plc-3, rog-1, sem-5, sli-1, sos-1, ubq-1, ubq-2